Organism: Daucus carota subsp. Sativus
Source: CarrotCyc enzyme list, placed on PMN pathways by enzyme name (computationally predicted pathway/genome database)

Steps:
1. 5-phospho-α-D-ribose 1-diphosphate + uracil => diphosphate + UMP (EC 2.4.2.9)
   enzyme: uracil phosphoribosyltransferase, encoded by DCAR_012131, DCAR_015092, DCAR_011317, DCAR_015065, DCAR_013264, DCAR_028771
2. ATP + UMP => ADP + UDP (EC 2.7.4.22, 2.7.4.14)
   enzyme: UMP kinase, encoded by DCAR_018094, DCAR_015027, DCAR_001356, DCAR_015774, DCAR_029531, DCAR_025019, DCAR_032361
3. ATP + UDP => ADP + UTP (EC 2.7.4.6)
   no enzyme is linked to this step in the database
4. ATP + UTP + L-glutamine + H2O => 2 H+ + ADP + phosphate + CTP + L-glutamate (EC 6.3.4.2)
   enzyme: CTP synthetase, encoded by DCAR_018310, DCAR_012362, DCAR_003729, DCAR_001250

Genes (17): DCAR_012131, DCAR_015092, DCAR_011317, DCAR_015065, DCAR_013264, DCAR_028771, DCAR_018094, DCAR_015027, DCAR_001356, DCAR_015774, DCAR_029531, DCAR_025019, DCAR_032361, DCAR_018310, DCAR_012362, DCAR_003729, DCAR_001250

This is the pathway superpathway of pyrimidine nucleobases salvage

Identifier: PWY-7208
Pathway class: Pyrimidine Nucleotide Salvage
Sub-pathways: pyrimidine nucleobases salvage I; UTP and CTP de novo biosynthesis
Evidence in the reference record: computational

Summary (from the reference record of this pathway):
General Background The essential ribonucleoside triphosphates (UTP and CTP) can be synthesized either de novo (see superpathway of pyrimidine ribonucleotides de novo biosynthesis) or by utilizing free pyrimidine bases (uracil and cytosine) or their nucleosides (uridine and cytidine) by importing them from the environment. Both free bases and nucleosides can be imported into the cell by specialized transporters [PMID 8982282, 22616996, 22857534]. On the other hand, nucleotides (which are phosphorylated) can not be imported due to their negative charge, and thus can not be salvaged from the environment. Salvage is very important for many types of organisms and cells. Studies with the plant Arabidopsis thaliana showed that uracil salvage is necessary for early development [PMID 19563437] and that uridine salvage plays a crucial role in photoassimilate allocation and partioning [PMID 21828290]. The inability to salvage uracil caused a light-dependent dramatic pale-green to albino phenotype, dwarfism and the inability to produce viable progeny in loss-of-function mutants [PMID 19563437]. In mammals it is generally accepted that only the liver and kidney maintain de novo pyrimidine and purine synthesis, and supply other tissues and organs, including the brain, with pyrimidine nucleosides (mainly uridine) and purine nucleosides and bases for nucleotide synthesis [PMID 11782482, 15772079, 16769123]. Any of the pyrimidine bases and pyrimidine nucleosides can in theory serve as a total source of pyrimidine for ribonucleoside triphosphates biosynthesis (and subsequently for deoxyribonucleoside triphosphates synthesis). It is well documented that yeast prefer to salvage nucleobases, while animals prefer the salvage of nucleosides. About This Pathway The key enzyme in the salvage of the pyrimidine nucleobase uracil is (uracil phosphoribosyltransferase (EC 2.4.2.9) (UPRT), which transfers a phosphoribosyl group from 5-phospho-α-D-ribose 1-diphosphate (PRPP) to uracil, generating UMP in a single step. The enzyme is found in archaea, bacteria, lower eukaryotes and plants [PMID 16660311, 216696, 2189783, 8856065, 11773618, 14658380]. This pathway was shown to be the major route for uracil salvage in potato tubers [PMID 12244448]. Mammals lack the enzyme, and thereby are unable to perform the one-step salvage of uracil [PMID 15685165] and are limited to recycling pyrimidine nucleosides via uridine kinases (see pyrimidine ribonucleosides salvage I). Some archaea, bacteria and lower eukaryotes that possess the enzyme cytosine deaminase (EC 3.5.4.1) are also able to salvage exogenously supplied cytosine by converting it to uracil (see pyrimidine nucleobases salvage II). Once the nucleobases are converted to UMP, it can be phosphorylated to form the RNA building blocks UTP and CTP by the enzymes that participate in the de novo biosynthetic pathway, as described in the pathway UTP and CTP de novo biosynthesis.
